Asparagine biosynthesis in Parviterribacteraceae bacterium J379

Genome GCA_024666565.1 (Actinomycetota); 1 of 2 orthologous groups present.

- AsnB, Asparagine synthetase B (glutamine-hydrolyzing) (COG0367; EC 6.3.5.4): LRS13_07455 (UUY05349.1, 530 aa), LRS13_20950 (UUY03118.1, 640 aa)
  L-aspartate + L-glutamine + ATP + H2O = L-asparagine + L-glutamate + AMP + diphosphate + H(+)
Not found in this genome: AsnA (COG2502)
